One subsystem of EMBL GEMs Novosphingobium nitrogenifigens DSM 19370, a genome-scale metabolic model of Novosphingobium nitrogenifigens DSM 19370: 58 reactions and 34 genes.
The model file names no subsystems; reactions are grouped by the subsystem or pathway that their identifiers have in BiGG, VMH, KEGG or MetaCyc, so a group may be only a fragment of its pathway.

reaction | equation | compartment | EC | gene rule | PMID
Acyl-CoA dehydrogenase (butanoyl-CoA) | Butanoyl-CoA + FAD <=> Crotonoyl-CoA + FADH2 | cytosol | 1.3.99.3 | WP_008066814.1 or WP_008068462.1 or WP_008070638.1 or WP_008071293.1 or WP_008071359.1 | -
3-hydroxyacyl-CoA dehydratase (3-hydroxybutanoyl-CoA) | (S)-3-Hydroxybutanoyl-CoA <=> Crotonoyl-CoA + H2O | cytosol | 4.2.1.55 | WP_008065402.1 or WP_008070111.1 or WP_008071275.1 or WP_008071406.1 or WP_018075897.1 | -
Acyl-CoA dehydrogenase (hexanoyl-CoA) | FAD + Hexanoyl-CoA (n-C6:0CoA) <=> FADH2 + Trans-Hex-2-enoyl-CoA | cytosol | 1.3.99.3 | WP_008066814.1 or WP_008068462.1 or WP_008070638.1 or WP_008071293.1 or WP_008071359.1 | -
3-hydroxyacyl-CoA dehydratase (3-hydroxyhexanoyl-CoA) | (S)-3-Hydroxyhexanoyl-CoA <=> H2O + Trans-Hex-2-enoyl-CoA | cytosol | 4.2.1.74 | WP_008065402.1 or WP_008070111.1 or WP_008071024.1 or WP_008071275.1 or WP_018075897.1 | -
Acyl-CoA dehydrogenase (octanoyl-CoA) | FAD + Octanoyl-CoA (n-C8:0CoA) <=> FADH2 + Trans-Oct-2-enoyl-CoA | cytosol | 1.3.99.3 | WP_008066814.1 or WP_008070638.1 or WP_008071293.1 or WP_008071359.1 | -
3-hydroxyacyl-CoA dehydratase (3-hydroxyoctanoyl-CoA) | (S)-3-Hydroxyoctanoyl-CoA <=> H2O + Trans-Oct-2-enoyl-CoA | cytosol | 4.2.1.74 | WP_008065402.1 or WP_008070111.1 or WP_008071024.1 or WP_008071275.1 or WP_018075897.1 | -
Acyl-CoA dehydrogenase (dodecanoyl-CoA) | Dodecanoyl-CoA (n-C12:0CoA) + FAD => Trans-Dodec-2-enoyl-CoA + FADH2 | cytosol | 1.3.99.3 | WP_008066814.1 or WP_008070638.1 or WP_008071293.1 or WP_008071359.1 | -
3-hydroxyacyl-CoA dehydratase (3-hydroxydodecanoyl-CoA) | (S)-3-Hydroxydodecanoyl-CoA <=> Trans-Dodec-2-enoyl-CoA + H2O | cytosol | 4.2.1.74 | WP_008065402.1 or WP_008070111.1 or WP_008071275.1 or WP_018075897.1 | -
Acyl-CoA dehydrogenase (tetradecanoyl-CoA) | FAD + Tetradecanoyl-CoA (n-C14:0CoA) <=> FADH2 + Trans-Tetradec-2-enoyl-CoA | cytosol | 1.3.99.3 | WP_008066814.1 or WP_008070638.1 or WP_008071293.1 or WP_008071359.1 | -
3-cis-2-trans-enoyl-CoA isomerase | Tetradecenoyl-CoA (n-C14:1CoA) <=> Trans-Tetradec-2-enoyl-CoA | cytosol | 5.3.3.8 | WP_008065402.1 or WP_008070111.1 or WP_008071275.1 or WP_018075511.1 | -
3-hydroxyacyl-CoA dehydratase (3-hydroxytetradecanoyl-CoA) | (S)-3-Hydroxytetradecanoyl-CoA <=> H2O + Trans-Tetradec-2-enoyl-CoA | cytosol | 4.2.1.74 | WP_008065402.1 or WP_008070111.1 or WP_008071024.1 or WP_008071275.1 or WP_018075897.1 | -
Acyl-CoA dehydrogenase (octadecanoyl-CoA) | FAD + Stearoyl-CoA (n-C18:0CoA) <=> FADH2 + Trans-Octadec-2-enoyl-CoA | cytosol | - | WP_008066814.1 or WP_008070638.1 or WP_008071293.1 or WP_008071359.1 | -
3-cis-2-trans-enoyl-CoA isomerase | Octadecenoyl-CoA (n-C18:1CoA) <=> Trans-Octadec-2-enoyl-CoA | cytosol | 5.3.3.8 | WP_008065402.1 or WP_008070111.1 or WP_008071275.1 or WP_018075511.1 | -
3-hydroxyacyl-CoA dehydratase (3-hydroxyoctadecanoyl-CoA) | (S)-3-Hydroxyoctadecanoyl-CoA <=> H2O + Trans-Octadec-2-enoyl-CoA | cytosol | 4.2.1.134 | WP_008065402.1 or WP_008070111.1 or WP_008071275.1 | -
3-cis-2-trans-enoyl-CoA isomerase | Hexadecenoyl-CoA (n-C16:1CoA) <=> Trans-Hexadec-2-enoyl-CoA | cytosol | 5.3.3.8 | WP_008065402.1 or WP_008070111.1 or WP_008071275.1 or WP_018075511.1 | -
Acyl-CoA dehydrogenase (hexadecanoyl-CoA) | FAD + Palmitoyl-CoA (n-C16:0CoA) <=> FADH2 + Trans-Hexadec-2-enoyl-CoA | cytosol | 1.3.99.3 | WP_008066814.1 or WP_008070638.1 or WP_008071293.1 or WP_008071359.1 | -
3-hydroxyacyl-CoA dehydratase (3-hydroxyhexadecanoyl-CoA) | (S)-3-Hydroxyhexadecanoyl-CoA <=> H2O + Trans-Hexadec-2-enoyl-CoA | cytosol | 4.2.1.74 | WP_008065402.1 or WP_008070111.1 or WP_008071024.1 or WP_008071275.1 or WP_018075897.1 | -
Acetyl-CoA C-acetyltransferase | 2 Acetyl-CoA <=> Acetoacetyl-CoA + CoA | cytosol | 2.3.1.9 | WP_008067411.1 or WP_008070107.1 or WP_008071273.1 or WP_008071697.1 | -
3-hydroxyacyl-CoA dehydrogenase (acetoacetyl-CoA) | Acetoacetyl-CoA + H+ + NADH <=> (S)-3-Hydroxybutanoyl-CoA + NAD+ | cytosol | 1.1.1.35 | WP_008070111.1 or WP_008071275.1 or WP_018075483.1 | -
3-hydroxyacyl-CoA dehydrogenase (acetoacetyl-CoA) | (S)-3-Hydroxybutanoyl-CoA + NAD+ => Acetoacetyl-CoA + H+ + NADH | cytosol | 1.1.1.35 | WP_008070111.1 or WP_008071275.1 or WP_008071696.1 or WP_018075511.1 | -
3-ketoacyl-CoA thiolase | Acetoacetyl-CoA + CoA => 2 Acetyl-CoA | cytosol | 2.3.1.9 | WP_008065909.1 or WP_008071697.1 | -
Acetyl-CoA C-acyltransferase (butanoyl-CoA) (r) | Acetyl-CoA + Butanoyl-CoA <=> 3-Oxohexanoyl-CoA + CoA | cytosol | 2.3.1.9 | WP_008067411.1 or WP_008071697.1 or WP_026166800.1 | -
3-hydroxyacyl-CoA dehydrogenase (3-oxohexanoyl-CoA) | 3-Oxohexanoyl-CoA + H+ + NADH <=> (S)-3-Hydroxyhexanoyl-CoA + NAD+ | cytosol | 1.1.1.35 | WP_008066815.1 or WP_008070111.1 or WP_008071275.1 or WP_018075483.1 | -
3-hydroxyacyl-CoA dehydrogenase (3-oxohexanoyl-CoA) | (S)-3-Hydroxyhexanoyl-CoA + NAD+ => 3-Oxohexanoyl-CoA + H+ + NADH | cytosol | 1.1.1.35 | WP_008070111.1 or WP_008071275.1 or WP_008071696.1 or WP_018075511.1 | -
Acetyl-CoA C-acyltransferase (hexanoyl-CoA) (r) | Acetyl-CoA + Hexanoyl-CoA (n-C6:0CoA) <=> 3-Oxooctanoyl-CoA + CoA | cytosol | 2.3.1.9 | WP_008067411.1 or WP_008071697.1 or WP_026166800.1 | -
3-hydroxyacyl-CoA dehydrogenase (3-oxooctanoyl-CoA) | 3-Oxooctanoyl-CoA + H+ + NADH <=> (S)-3-Hydroxyoctanoyl-CoA + NAD+ | cytosol | 1.1.1.35 | WP_008066815.1 or WP_008070111.1 or WP_008071275.1 or WP_018075483.1 | -
3-hydroxyacyl-CoA dehydrogenase (3-oxooctanoyl-CoA) | (S)-3-Hydroxyoctanoyl-CoA + NAD+ => 3-Oxooctanoyl-CoA + H+ + NADH | cytosol | 1.1.1.35 | WP_008070111.1 or WP_008071275.1 or WP_008071696.1 or WP_018075511.1 | -
Acetyl-CoA C-acyltransferase (octanoyl-CoA) (r) | Acetyl-CoA + Octanoyl-CoA (n-C8:0CoA) <=> 3-Oxodecanoyl-CoA + CoA | cytosol | 2.3.1.9 | WP_008067411.1 or WP_008071697.1 or WP_026166800.1 | -
3-hydroxyacyl-CoA dehydrogenase (3-oxodecanoyl-CoA) | 3-Oxodecanoyl-CoA + H+ + NADH <=> (S)-3-Hydroxydecanoyl-CoA + NAD+ | cytosol | 1.1.1.35 | WP_008066815.1 or WP_008070111.1 or WP_008071275.1 or WP_018075483.1 | -
3-hydroxyacyl-CoA dehydratase (3-hydroxydecanoyl-CoA) | (S)-3-Hydroxydecanoyl-CoA <=> Trans-Dec-2-enoyl-CoA + H2O | cytosol | 4.2.1.74 | WP_008065402.1 or WP_008070111.1 or WP_008071024.1 or WP_008071275.1 or WP_018075897.1 | -
Acyl-CoA dehydrogenase (decanoyl-CoA) | Decanoyl-CoA (n-C10:0CoA) + FAD <=> Trans-Dec-2-enoyl-CoA + FADH2 | cytosol | 1.3.99.3 | WP_008066814.1 or WP_008070638.1 or WP_008071293.1 or WP_008071359.1 | -
3-hydroxyacyl-CoA dehydrogenase (3-oxodecanoyl-CoA) | (S)-3-Hydroxydecanoyl-CoA + NAD+ => 3-Oxodecanoyl-CoA + H+ + NADH | cytosol | 1.1.1.35 | WP_008070111.1 or WP_008071275.1 or WP_008071696.1 or WP_018075511.1 | -
Acetyl-CoA C-acyltransferase (dodecanoyl-CoA) (r) | Acetyl-CoA + Dodecanoyl-CoA (n-C12:0CoA) <=> 3-Oxotetradecanoyl-CoA + CoA | cytosol | 2.3.1.9 | WP_008067411.1 or WP_008071697.1 | -
3-hydroxyacyl-CoA dehydrogenase (3-oxotetradecanoyl-CoA) | 3-Oxotetradecanoyl-CoA + H+ + NADH <=> (S)-3-Hydroxytetradecanoyl-CoA + NAD+ | cytosol | 1.1.1.35 | WP_008066815.1 or WP_008070111.1 or WP_008071275.1 or WP_018075483.1 | -
3-hydroxyacyl-CoA dehydrogenase (3-oxotetradecanoyl-CoA) | (S)-3-Hydroxytetradecanoyl-CoA + NAD+ => 3-Oxotetradecanoyl-CoA + H+ + NADH | cytosol | 1.1.1.35 | WP_008070111.1 or WP_008071275.1 or WP_008071696.1 or WP_018075511.1 | -
Acetyl-CoA C-acyltransferase (tetradecanoyl-CoA) (r) | Acetyl-CoA + Tetradecanoyl-CoA (n-C14:0CoA) <=> 3-Oxohexadecanoyl-CoA + CoA | cytosol | 2.3.1.9 | WP_008067411.1 or WP_008071697.1 or WP_026166800.1 | -
3-hydroxyacyl-CoA dehydrogenase (3-oxohexadecanoyl-CoA) | 3-Oxohexadecanoyl-CoA + H+ + NADH <=> (S)-3-Hydroxyhexadecanoyl-CoA + NAD+ | cytosol | 1.1.1.35 | WP_008066815.1 or WP_008070111.1 or WP_008071275.1 or WP_018075483.1 | -
3-hydroxyacyl-CoA dehydrogenase (3-oxohexadecanoyl-CoA) | (S)-3-Hydroxyhexadecanoyl-CoA + NAD+ => 3-Oxohexadecanoyl-CoA + H+ + NADH | cytosol | 1.1.1.35 | WP_008070111.1 or WP_008071275.1 or WP_008071696.1 or WP_018075511.1 | -
Acetyl-CoA acyltransferase (hexadecanoyl-CoA), (r) | 3-Oxooctadecanoyl-CoA + CoA <=> Acetyl-CoA + Palmitoyl-CoA (n-C16:0CoA) | cytosol | - | WP_008067411.1 or WP_008071697.1 | -
Acetyl-CoA carboxylase | Acetyl-CoA + ATP + Bicarbonate => ADP + H+ + Malonyl-CoA + Phosphate | cytosol | 6.4.1.2 | WP_008065437.1 and WP_008066205.1 and WP_008066564.1 and WP_018075426.1 | -
Malonyl-CoA-ACP transacylase | Acyl carrier protein + Malonyl-CoA <=> CoA + Malonyl-[acyl-carrier protein] | cytosol | 2.3.1.86 | WP_008065487.1 | -
Fatty acid biosynthesis (n-C12:0) | Acetoacetyl-ACP + 14 H+ + 4 Malonyl-[acyl-carrier protein] + 10 NADPH => 4 Acyl carrier protein + 4 CO2 + Dodecanoyl-ACP (n-C12:0ACP) + 5 H2O + 10 NADP+ | cytosol | - | WP_008065488.1 and WP_008069354.1 and WP_008070991.1 and WP_008071535.1 | -
Acetyl-CoA ACP transacylase | Acyl carrier protein + Acetyl-CoA <=> Acetyl-ACP + CoA | cytosol | 2.3.1.86 | WP_008065826.1 or WP_008071535.1 or (WP_008065826.1 and WP_008071537.1) | -
Beta-ketoacyl-ACP synthase | Acetyl-ACP + H+ + Malonyl-[acyl-carrier protein] => Acyl carrier protein + Acetoacetyl-ACP + CO2 | cytosol | 2.3.1.86 | WP_008065826.1 or WP_008068916.1 or WP_008071535.1 | -
Fatty acid biosynthesis (n-C14:0) | Acetoacetyl-ACP + 17 H+ + 5 Malonyl-[acyl-carrier protein] + 12 NADPH => 5 Acyl carrier protein + 5 CO2 + 6 H2O + Myristoyl-ACP (n-C14:0ACP) + 12 NADP+ | cytosol | - | WP_008065488.1 and WP_008069354.1 and WP_008070991.1 and WP_008071535.1 | -
Phosphatidic acid synthase (Ecoli) | Glycerol 3-phosphate + 0.14 Cis-hexadec-9-enoyl-[acyl-carrier protein] (n-C16:1) + 0.04 Myristoyl-ACP (n-C14:0ACP) + Cis-octadec-11-enoyl-[acyl-carrier protein] (n-C18:1) + 0.72 Palmitoyl-ACP (n-C16:0ACP) + 0.1 Cis-tetradec-7-enoyl-[acyl-carrier protein] (n-C14:1) => 2 Acyl carrier protein + 0.02 Phosphatidate (E.coli) | cytosol | - | - | -
CDP-Diacylglycerol synthetase (Ecoli) | CTP + H+ + 0.02 Phosphatidate (E.coli) <=> Diphosphate + 0.02 CDPdiacylglycerol (E coli) | cytosol | - | WP_008070999.1 | -
Phosphatidylserine syntase (Ecoli) | L-Serine + 0.02 CDPdiacylglycerol (E coli) <=> CMP + H+ + 0.02 Phosphatidylserine (Ecoli) | cytosol | - | - | -
Phosphatidylserine decarboxylase (Ecoli) | H+ + 0.02 Phosphatidylserine (Ecoli) => CO2 + 0.02 Phosphatidylethanolamine (ecoli) | cytosol | 4.1.1.65 | - | -
Fatty acid biosynthesis (n-C16:0) | Acetoacetyl-ACP + 20 H+ + 6 Malonyl-[acyl-carrier protein] + 14 NADPH => 6 Acyl carrier protein + 6 CO2 + 7 H2O + 14 NADP+ + Palmitoyl-ACP (n-C16:0ACP) | cytosol | - | WP_008065488.1 and WP_008069354.1 and WP_008070991.1 and WP_008071535.1 | -
3-hydroxy-myristoyl-ACP synthesis | Dodecanoyl-ACP (n-C12:0ACP) + 2 H+ + Malonyl-[acyl-carrier protein] + NADPH => (R)-3-Hydroxytetradecanoyl-[acyl-carrier protein] + Acyl carrier protein + CO2 + NADP+ | cytosol | - | WP_008065488.1 and WP_008071535.1 | -
Beta-ketoacyl-ACP synthase (2) | Acetyl-CoA + H+ + Malonyl-[acyl-carrier protein] => Acetoacetyl-ACP + CO2 + CoA | cytosol | 2.3.1.180 | WP_008065826.1 or WP_008071535.1 | -
Malonyl-ACP decarboxylase | H+ + Malonyl-[acyl-carrier protein] => Acetyl-ACP + CO2 | cytosol | 4.1.1.87 | WP_008065826.1 or WP_008068916.1 or WP_008071535.1 | -
Acetyl-CoA C-acyltransferase (decanoyl-CoA) (r) | 3-Oxododecanoyl-CoA + CoA => Acetyl-CoA + Decanoyl-CoA (n-C10:0CoA) | cytosol | 2.3.1.9 | WP_008067411.1 or WP_008071697.1 | -
3-hydroxyacyl-CoA dehydrogenase (3-oxododecanoyl-CoA) | 3-Oxododecanoyl-CoA + H+ + NADH <=> (S)-3-Hydroxydodecanoyl-CoA + NAD+ | cytosol | 1.1.1.35 | WP_008066815.1 or WP_008070111.1 or WP_008071275.1 or WP_018075483.1 | -
3-hydroxyacyl-CoA dehydrogenase (3-oxododecanoyl-CoA) | (S)-3-Hydroxydodecanoyl-CoA + NAD+ => 3-Oxododecanoyl-CoA + H+ + NADH | cytosol | 1.1.1.35 | WP_008070111.1 or WP_008071275.1 or WP_008071696.1 or WP_018075511.1 | -
3-hydroxyacyl-CoA dehydrogenase (3-oxooctadecanoyl-CoA), peroxisomal | 3-Oxooctadecanoyl-CoA + H+ + NADH <=> (S)-3-Hydroxyoctadecanoyl-CoA + NAD+ | cytosol | 1.1.1.35 | WP_008070111.1 or WP_008071275.1 or WP_018075483.1 | -
3-hydroxyacyl-CoA dehydrogenase (3-oxooctadecanoyl-CoA) | (S)-3-Hydroxyoctadecanoyl-CoA + NAD+ => 3-Oxooctadecanoyl-CoA + H+ + NADH | cytosol | 1.1.1.35 | WP_008070111.1 or WP_008071275.1 or WP_018075511.1 | -

Subsystem: Membrane Lipid Metabolism